A KEGG organism pathway
Organism: Thermomonas brevis (Prokaryotes > Bacteria > other Gammaproteobacteria > Thermomonas)
Genes are placed on KEGG's reference pathway by orthology. The organism may not use every step.

## Interactions and regulation (reference wiring, genes placed by orthology)
- Key: -> activation, -| inhibition, => induced expression, =| repressed expression, --- binding, -+- dissociation, ..> indirect effect, -/- lost interaction, ... state change.
- ptsP -> H9L17_05075 [ptsH] (phosphorylation)
- H9L17_05075 [ptsH] -> H9L17_05070 [manXa] (phosphorylation)
- H9L17_05070 [manXa] is linked to D-Mannose 6-phosphate (relation type not given)
- D-Mannose is linked to H9L17_05070 [manXa] (relation type not given)

## Genes
- ptsP (H9L17_05080): phosphoenolpyruvate--protein phosphotransferase [K08483; EC 2.7.3.9]
- H9L17_05075: HPr family phosphocarrier protein [K02784]
- H9L17_05070: PTS sugar transporter subunit IIA [K02793; EC 2.7.1.191]

Name of this pathway: Phosphotransferase system (PTS) - Thermomonas brevis
KEGG pathway tbv02060
Class: Environmental Information Processing > Membrane transport
